Aliivibrio_sp__A17_bc61__testmultiplegenomes_RAST_fbamodel_SEED_model (TheMEMOLab/SalmonMicrobialGenomeAtlas_SMGA): Lysine biosynthesis
Organism: Aliivibrio sp.
12 reactions and 9 genes.
The model file names no subsystems; reactions are grouped by the subsystem or pathway that their identifiers have in BiGG, VMH, KEGG or MetaCyc, so a group may be only a fragment of its pathway.

- L-2-Amino-6-oxopimelate -> H2O + H+ + tetrahydrodipicolinate in the cytosol_0. rxn03012 (EC 3.5.99.-), encoded by unknown gene.
- H2O + Succinyl-CoA + tetrahydrodipicolinate -> CoA + N-Succinyl-L-2-amino-6-oxopimelate in the cytosol_0. Succinyl CoA 2 3 4 5 tetrahydropyridine 2 6 dicarboxylate N succinyltransferase (EC 2.3.1.117), encoded by Aliivibrio_sp._A17_bc61__testmultiplegenomes.RAST.CDS.205 or Aliivibrio_sp._A17_bc61__testmultiplegenomes.RAST.CDS.204.
- N-Succinyl-L-2-amino-6-oxopimelate + L-Glutamate -> 2-Oxoglutarate + N-Succinyl-L-2,6-diaminopimelate in the cytosol_0. N Succinyl L 2 6 diaminoheptanedioate 2 oxoglutarate amino transferase (EC 2.6.1.17), encoded by unknown gene.
- H2O + N-Succinyl-L-2,6-diaminopimelate <-> Succinate + LL-2,6-Diaminopimelate in the cytosol_0. N-Succinyl-LL-2,6-diaminoheptanedioate amidohydrolase (EC 3.5.1.18), encoded by Aliivibrio_sp._A17_bc61__testmultiplegenomes.RAST.CDS.1689.
- LL-2,6-Diaminopimelate <-> meso-2,6-Diaminopimelate in the cytosol_0. LL-2,6-Diaminoheptanedioate 2-epimerase (EC 5.1.1.7), encoded by Aliivibrio_sp._A17_bc61__testmultiplegenomes.RAST.CDS.2236.
- ATP + meso-2,6-Diaminopimelate + UDP-N-acetylmuramoyl-L-alanyl-D-glutamate -> ADP + Phosphate + H+ + UDP-N-acetylmuramoyl-L-alanyl-D-gamma-glutamyl-meso-2-6-diaminopimelate in the cytosol_0. UDP N acetylmuramoyl L alanyl D glutamate L meso 2 6 diaminoheptanedioate gamma ligase ADP forming (EC 6.3.2.13), encoded by Aliivibrio_sp._A17_bc61__testmultiplegenomes.RAST.CDS.1960.
- ATP + Ala-Ala + UDP-N-acetylmuramoyl-L-alanyl-D-gamma-glutamyl-meso-2-6-diaminopimelate -> ADP + Phosphate + H+ + UDP-N-acetylmuramoyl-L-alanyl-D-glutamyl-6-carboxy-L-lysyl-D-alanyl- D-alanine in the cytosol_0. UDP N acetylmuramoyl L alanyl D glutamyl meso 2 6 diaminoheptanedioate D alanyl D alanine ligaseADP forming (EC 6.3.2.10, 6.3.2.15), encoded by Aliivibrio_sp._A17_bc61__testmultiplegenomes.RAST.CDS.1959.
- H+ + meso-2,6-Diaminopimelate -> CO2 + L-Lysine in the cytosol_0. meso 2 6 diaminoheptanedioate carboxy lyase L lysine forming (EC 4.1.1.20), encoded by Aliivibrio_sp._A17_bc61__testmultiplegenomes.RAST.CDS.2237.
- NADP + tetrahydrodipicolinate <-> NADPH + H+ + Dihydrodipicolinate in the cytosol_0. 2,3,4,5-Tetrahydrodipicolinate:NADP+ oxidoreductase (EC 1.3.1.26), encoded by Aliivibrio_sp._A17_bc61__testmultiplegenomes.RAST.CDS.96.
- H2O + NADP + tetrahydrodipicolinate <-> NADPH + H+ + (2S,4S)-4-Hydroxy-2,3,4,5-tetrahydrodipicolinate in the cytosol_0. 2,3,4,5-tetrahydrodipicolinate:NADP+ 4-oxidoreductase, encoded by Aliivibrio_sp._A17_bc61__testmultiplegenomes.RAST.CDS.96.
- Pyruvate + L-Aspartate4-semialdehyde <-> H2O + H+ + (2S,4S)-4-Hydroxy-2,3,4,5-tetrahydrodipicolinate in the cytosol_0. L-aspartate-4-semialdehyde hydro-lyase [adding pyruvate and cyclizing; (2S,4S)-4-hydroxy-2,3,4,5-tetrahydrodipicolinate-forming] (EC 4.3.3.7), encoded by Aliivibrio_sp._A17_bc61__testmultiplegenomes.RAST.CDS.1693.
- H2O + NAD + tetrahydrodipicolinate <-> NADH + H+ + (2S,4S)-4-Hydroxy-2,3,4,5-tetrahydrodipicolinate in the cytosol_0. 2,3,4,5-tetrahydrodipicolinate:NAD+ 4-oxidoreductase (EC 1.17.1.8), encoded by Aliivibrio_sp._A17_bc61__testmultiplegenomes.RAST.CDS.96.